# Glycolysis / Gluconeogenesis - Aminobacter niigataensis
KEGG pathway anj00010
Organism: Aminobacter niigataensis (Prokaryotes > Bacteria > Alphaproteobacteria > Aminobacter)
Derived from the reference map by orthology, which does not show that the pathway is active here.
Class: Metabolism > Carbohydrate metabolism

Glycolysis is the process of converting glucose into pyruvate and generating small amounts of ATP (energy) and NADH (reducing power). It is a central pathway that produces important precursor metabolites: six-carbon compounds of glucose-6P and fructose-6P and three-carbon compounds of glycerone-P, glyceraldehyde-3P, glycerate-3P, phosphoenolpyruvate, and pyruvate. Acetyl-CoA, another important precursor metabolite, is produced by oxidative decarboxylation of pyruvate. When the enzyme genes of this pathway are examined in completely sequenced genomes, the reaction steps of three-carbon compounds from glycerone-P to pyruvate form a conserved core module, which is found in almost all organisms and which sometimes contains operon structures in bacterial genomes. Gluconeogenesis is a synthesis pathway of glucose from noncarbohydrate precursors. It is essentially a reversal of glycolysis with minor variations of alternative paths.

## Glycolysis (Embden-Meyerhof pathway), glucose => pyruvate (module M00001, complete in this genome)
Step 1: alpha-D-Glucose => alpha-D-Glucose 6-phosphate. ATP + alpha-D-Glucose <=> ADP + alpha-D-Glucose 6-phosphate (R01786, EC 2.7.1.2). Catalysed by glucokinase: glk (AMD1_0725).
Step 2: alpha-D-Glucose 6-phosphate <=> D-Fructose 6-phosphate (R13199, EC 5.3.1.9). Catalysed by glucose-6-phosphate isomerase: pgi (AMD1_5037).
Step 3: D-Fructose 6-phosphate => D-Fructose 1,6-bisphosphate. ATP + D-Fructose 6-phosphate <=> ADP + D-Fructose 1,6-bisphosphate (R00756, EC 2.7.1.11). Catalysed by ATP-dependent phosphofructokinase / diphosphate-dependent phosphofructokinase: pfp (AMD1_1877).
Step 4: D-Fructose 1,6-bisphosphate <=> Glycerone phosphate + D-Glyceraldehyde 3-phosphate (R01068, EC 4.1.2.13). Catalysed by fructose-bisphosphate aldolase, class I: AMD1_1516.
Step 5: Glycerone phosphate <=> D-Glyceraldehyde 3-phosphate. D-Glyceraldehyde 3-phosphate <=> Glycerone phosphate (R01015, EC 5.3.1.1). Catalysed by triosephosphate isomerase (TIM): tpiA (AMD1_3304).
Step 6: D-Glyceraldehyde 3-phosphate <=> 3-Phospho-D-glyceroyl phosphate. D-Glyceraldehyde 3-phosphate + Orthophosphate + NAD+ <=> 3-Phospho-D-glyceroyl phosphate + NADH + H+ (R01061, EC 1.2.1.12). Catalysed by glyceraldehyde 3-phosphate dehydrogenase (phosphorylating): epd (AMD1_1520).
Step 7: 3-Phospho-D-glyceroyl phosphate <=> 3-Phospho-D-glycerate. ATP + 3-Phospho-D-glycerate <=> ADP + 3-Phospho-D-glyceroyl phosphate (R01512, EC 2.7.2.3). Catalysed by phosphoglycerate kinase: pgk (AMD1_1517).
Step 8: 3-Phospho-D-glycerate <=> 2-Phospho-D-glycerate. 2-Phospho-D-glycerate <=> 3-Phospho-D-glycerate (R01518, EC 5.4.2.11). Catalysed by 2,3-bisphosphoglycerate-dependent phosphoglycerate mutase: gpmA (AMD1_0728).
Step 9: 2-Phospho-D-glycerate <=> Phosphoenolpyruvate. 2-Phospho-D-glycerate <=> Phosphoenolpyruvate + H2O (R00658, EC 4.2.1.11). Catalysed by enolase 1/2/3: eno (AMD1_3314).
Step 10: Phosphoenolpyruvate => Pyruvate. ATP + Pyruvate <=> ADP + Phosphoenolpyruvate (R00200, EC 2.7.1.40). Catalysed by pyruvate kinase: pyk (AMD1_1462).

## Gluconeogenesis, oxaloacetate => fructose-6P (module M00003, complete in this genome)
Step 1: Oxaloacetate => Phosphoenolpyruvate. ATP + Oxaloacetate <=> ADP + Phosphoenolpyruvate + CO2 (R00341, EC 4.1.1.49). Catalysed by phosphoenolpyruvate carboxykinase (ATP): pckA (AMD1_0800).
Step 2: Phosphoenolpyruvate <=> 2-Phospho-D-glycerate. Reaction R00658 (eno), as in step 9 of module M00001.
Step 3: 2-Phospho-D-glycerate <=> 3-Phospho-D-glycerate. Reaction R01518 (gpmA), as in step 8 of module M00001.
Step 4: 3-Phospho-D-glycerate <=> 3-Phospho-D-glyceroyl phosphate. Reaction R01512 (pgk), as in step 7 of module M00001.
Step 5: 3-Phospho-D-glyceroyl phosphate <=> D-Glyceraldehyde 3-phosphate. Reaction R01061 (epd), as in step 6 of module M00001.
Step 6: D-Glyceraldehyde 3-phosphate <=> Glycerone phosphate. Reaction R01015 (tpiA), as in step 5 of module M00001.
Step 7: Glycerone phosphate + D-Glyceraldehyde 3-phosphate <=> D-Fructose 1,6-bisphosphate. Reaction R01068 (AMD1_1516), as in step 4 of module M00001.
Step 8: D-Fructose 1,6-bisphosphate => D-Fructose 6-phosphate. D-Fructose 1,6-bisphosphate + H2O <=> D-Fructose 6-phosphate + Orthophosphate (R00762, EC 3.1.3.11). Catalysed by fructose-1,6-bisphosphatase II / sedoheptulose-1,7-bisphosphatase: glpX (AMD1_3640).

## Pyruvate oxidation, pyruvate => acetyl-CoA (module M00307, complete in this genome)
Step 1: Pyruvate + Thiamin diphosphate => 2-(alpha-Hydroxyethyl)thiamine diphosphate. Pyruvate + Thiamin diphosphate <=> 2-(alpha-Hydroxyethyl)thiamine diphosphate + CO2 (R00014, EC 1.2.4.1). Catalysed by pyruvate dehydrogenase E1 component subunit alpha: pdhA (AMD1_3316); pyruvate dehydrogenase E1 component subunit beta: pdhB (AMD1_3317).
Step 2: 2-(alpha-Hydroxyethyl)thiamine diphosphate + Enzyme N6-(lipoyl)lysine <=> [Dihydrolipoyllysine-residue acetyltransferase] S-acetyldihydrolipoyllysine + Thiamin diphosphate (R03270, EC 1.2.4.1). Catalysed by pyruvate dehydrogenase E1 component subunit alpha: pdhA; pyruvate dehydrogenase E1 component subunit beta: pdhB.
Step 3: [Dihydrolipoyllysine-residue acetyltransferase] S-acetyldihydrolipoyllysine <=> Acetyl-CoA + Enzyme N6-(dihydrolipoyl)lysine. Acetyl-CoA + Enzyme N6-(dihydrolipoyl)lysine <=> CoA + [Dihydrolipoyllysine-residue acetyltransferase] S-acetyldihydrolipoyllysine (R02569, EC 2.3.1.12). Catalysed by pyruvate dehydrogenase E2 component (dihydrolipoyllysine-residue acetyltransferase): pdhC (AMD1_3318).
  Alternative to steps 1-3: Pyruvate => Acetyl-CoA. Pyruvate + CoA + NAD+ <=> Acetyl-CoA + CO2 + NADH + H+ (R00209, EC 1.2.1.104). Catalysed by pyruvate dehydrogenase E1 component subunit alpha: pdhA; pyruvate dehydrogenase E1 component subunit beta: pdhB; dihydrolipoyl dehydrogenase: lpd (AMD1_0538), lpd (AMD1_1068), lpd (AMD1_1651), lpdA (AMD1_3321); pyruvate dehydrogenase E2 component (dihydrolipoyllysine-residue acetyltransferase): pdhC.
Step 4: Enzyme N6-(dihydrolipoyl)lysine <=> Enzyme N6-(lipoyl)lysine. Enzyme N6-(dihydrolipoyl)lysine + NAD+ <=> Enzyme N6-(lipoyl)lysine + NADH + H+ (R07618, EC 1.8.1.4). Catalysed by dihydrolipoyl dehydrogenase: lpd, lpdA.

## Further reactions
  alpha-D-Glucose <=> beta-D-Glucose (R01602, EC 5.1.3.3). Catalysed by aldose 1-epimerase: AMD1_2126, galM (AMD1_PA0039).
  beta-D-Glucose => beta-D-Glucose 6-phosphate. ATP + beta-D-Glucose <=> ADP + beta-D-Glucose 6-phosphate (R01600, EC 2.7.1.2). Catalysed by glucokinase: glk.
  alpha-D-Glucose 6-phosphate <=> beta-D-Glucose 6-phosphate (R02739, EC 5.3.1.9). Catalysed by glucose-6-phosphate isomerase: pgi.
  alpha-D-Glucose 6-phosphate <=> beta-D-Fructose 6-phosphate (R02740, EC 5.3.1.9). Catalysed by glucose-6-phosphate isomerase: pgi.
  D-Fructose 6-phosphate <=> D-Fructose 1,6-bisphosphate. Diphosphate + D-Fructose 6-phosphate <=> Orthophosphate + D-Fructose 1,6-bisphosphate (R00764, EC 2.7.1.90). Catalysed by ATP-dependent phosphofructokinase / diphosphate-dependent phosphofructokinase: pfp.
  Pyruvate <=> Phosphoenolpyruvate. ATP + Pyruvate + Orthophosphate <=> AMP + Phosphoenolpyruvate + Diphosphate (R00206, EC 2.7.9.1). Catalysed by pyruvate, orthophosphate dikinase: ppdK (AMD1_4470).
  Acetate => Acetyl-CoA. ATP + Acetate + CoA <=> AMP + Diphosphate + Acetyl-CoA (R00235, EC 6.2.1.1). Catalysed by acetyl-CoA synthetase: acs (AMD1_1227), AMD1_1775.
  Acetaldehyde <=> Acetate. Acetaldehyde + NAD+ + H2O <=> Acetate + NADH + H+ (R00710, EC 1.2.1.3). Catalysed by aldehyde dehydrogenase (NAD+): aldA (AMD1_0352), dhaS (AMD1_1146), ald (AMD1_1875), dhaS (AMD1_5069).
  Acetaldehyde <=> Acetate. Acetaldehyde + NADP+ + H2O <=> Acetate + NADPH + H+ (R00711, EC 1.2.1.-). Catalysed by aldehyde dehydrogenase: aldB (AMD1_2552).
  Ethanol <=> Acetaldehyde. Ethanol + NAD+ <=> Acetaldehyde + NADH + H+ (R00754, EC 1.1.1.1). Catalysed by alcohol dehydrogenase: AMD1_5121; S-(hydroxymethyl)glutathione dehydrogenase / alcohol dehydrogenase: frmA (AMD1_1639), frmA (AMD1_3614).
  D-Glucose 1-phosphate <=> alpha-D-Glucose 6-phosphate (R00959, EC 5.4.2.2). Catalysed by phosphoglucomutase: pgm (AMD1_4446); phosphomannomutase / phosphoglucomutase: AMD1_4436.

## Modules complete in this genome
  Glycolysis, core module involving three-carbon compounds (M00002)
  Gluconeogenesis, oxaloacetate => fructose-6P (M00003)
  Glycolysis (Embden-Meyerhof pathway), glucose => pyruvate (M00001)
  Pyruvate oxidation, pyruvate => acetyl-CoA (M00307)
